Clusters of the STRING functional association network
Organism: Pseudomonas putida KT2440
Each line gives the genes, then the name.

PP_3485, PP_3486, PP_3487, PP_3488, PP_5606 -> Regulation of proton transport, and Cytochrome D1 heme domain
PP_0128, PP_0129, amiD, yiaD, rlpA-2, PP_1118, PP_1119, PP_1120, PP_1121, PP_1122, PP_1123, PP_1128, PP_1502, PP_1503, PP_1669, PP_1670, PP_3963, yeiW, PP_4196, PP_4197, PP_4198, PP_4199, PP_4200, PP_4839, PP_4978, PP_4979, PP_5681 -> Mixed, incl. OmpA-like domain, and NlpC/P60 family
yiaD, PP_1118, PP_1119, PP_1120, PP_1121, PP_1122, PP_1123, PP_1128, PP_1502, PP_1503, PP_1669, PP_1670, PP_4839, PP_5681 -> Mixed, incl. OmpA-like domain, and NlpC/P60 family
oxaA, secE, secY, secA, secG -> Protein transporter activity
PP_1121, PP_1122, PP_1128, PP_1502, PP_1503, PP_4839 -> TSP type-3 repeat, and Domain of unknown function DUF4398
yeiW, PP_4196, PP_4197, PP_4198, PP_4199, PP_4200 -> Mixed, incl. Domain of unknown function DUF4398, and Bacterial extracellular solute-binding proteins, family 3
dsbA, PP_0139, PP_0140, PP_0141, PP_0142, surA, lptD, bamD, lolB, bamB, lptB, lptA, lptC, mlaF, mlaE, mlaD, ttg2D, ttg2E, PP_0982, PP_0983, PP_1238, sspA, sspB, PP_1322, PP_1324, PP_1325, PP_1562, bamA-I, PP_1600, PP_1737, PP_1738, PP_1739, lolC, lolD, lolE, vacJ, PP_2702, lpxH, ppiB, bamA-II, lolA, bamE, lptE -> Mixed, incl. Membrane organization, and Lipoprotein localization to membrane
dsbA, surA, lptD, bamD, lolB, bamB, lptB, lptA, lptC, PP_0982, PP_0983, PP_1238, sspA, sspB, PP_1562, bamA-I, PP_1600, lolC, lolD, lolE, lpxH, ppiB, bamA-II, lolA, bamE, lptE -> Gram-negative-bacterium-type cell outer membrane assembly, and Lipoprotein localization to membrane
surA, lptD, bamD, lolB, bamB, lptB, lptA, lptC, PP_0982, PP_0983, PP_1238, bamA-I, PP_1600, lolC, lolD, lolE, bamA-II, lolA, bamE, lptE -> Gram-negative-bacterium-type cell outer membrane assembly, and Lipoprotein localization to membrane
surA, lptD, bamD, bamB, lptB, lptA, lptC, PP_0982, PP_0983, PP_1238, bamA-I, PP_1600, bamA-II, bamE, lptE -> Gram-negative-bacterium-type cell outer membrane assembly, and Permease LptG/LptF-related
bamD, bamB, PP_1238, bamA-I, bamE -> Bam protein complex, and Protein insertion into membrane
lptD, lptB, lptA, lptC, lptE -> Lipopolysaccharide binding, and Organic solvent tolerance-like, N-terminal
lolB, lolC, lolD, lolE, lolA -> Lipoprotein localization to membrane
dsbA, sspA, sspB, PP_1562, lpxH, ppiB -> Mixed, incl. Regulation of protein catabolic process, and UDP-2,3-diacylglucosamine hydrolase activity
PP_0139, PP_0140, PP_0141, PP_0142, mlaF, mlaE, mlaD, ttg2D, ttg2E, PP_1737, PP_1738, PP_1739, vacJ, PP_2702 -> Phospholipid transport, and Gram-negative porin
mlaF, mlaE, mlaD, ttg2D, ttg2E -> Phospholipid transporter activity, and Intermembrane phospholipid transfer
PP_1737, PP_1738, PP_1739, vacJ, PP_2702 -> MlaA lipoprotein, and Gram-negative porin
gmhB, PP_0063, waaF, waaC, waaG, waaP, PP_0345, PP_0346, PP_0347, kdsC, kdsD, diaA, lpxC, lpxD, fabZ, lpxA, lpxB, kdsA-I, htrB, PP_1806, kdsA-II, lpxK, kdsB, ydfG, waaA, hldE -> Lipopolysaccharide biosynthesis
PP_0063, kdsC, kdsD, lpxC, lpxD, fabZ, lpxA, lpxB, kdsA-I, htrB, PP_1806, kdsA-II, lpxK, kdsB, waaA -> Lipopolysaccharide biosynthesis
lpxC, lpxD, fabZ, lpxA, lpxB -> Lipid A biosynthesis
kdsC, kdsD, kdsA-I, PP_1806, kdsA-II, kdsB -> Lipopolysaccharide biosynthesis, and KpsF-like, SIS domain
waaF, waaC, waaG, waaP, PP_0347 -> Glycosyl transferase, family 9, and Lipopolysaccharide kinase (Kdo/WaaP) family
tatC-I, tatA-I, tatA-II, tatB, tatC-II -> TAT protein transport complex
PP_0285, mutY, PP_0287, PP_0288, PP_0291, sfsA -> Mixed, incl. AsmA, and NUDIX domain
PP_0033, PP_0034, PP_0035, PP_0036, oprQ, pagL-I, PP_0886, PP_0900, colR, colS, PP_0903, PP_0904, PP_0905, PP_0973, PP_1058, PP_1523, rlmAA, PP_1526, tcdA, dgkA-I, PP_1692, PP_1747, PP_1824, PP_1838, oprI, PP_2323, cti, yijP, PP_2745, PP_2852, dgkA-II, PP_2974, pagL-II, PP_3156, opdN, PP_4465, lip, PP_4920, PP_4931, PP_4932, PP_4933, PP_5133, PP_5134, PP_5151, PP_5152, ygiF -> Mostly uncharacterized, incl. Sulfatase, and Lipid A metabolic process
PP_0033, PP_0034, PP_0035, PP_0036, oprQ, pagL-I, PP_0900, colR, colS, PP_0903, PP_0904, PP_0905, PP_1058, dgkA-I, PP_1692, PP_1824, oprI, PP_2323, yijP, dgkA-II, pagL-II, lip, PP_5152 -> Mixed, incl. Lipid A metabolic process, and DAGK family
PP_0033, PP_0034, PP_0035, PP_0036, oprQ, pagL-I, PP_0900, colR, colS, PP_0903, PP_0904, PP_0905, PP_1058, yijP, PP_5152 -> Mixed, incl. Lipid A metabolic process, and SdiA-regulated
PP_0036, oprQ, pagL-I, PP_0900, colR, colS, PP_0903, PP_0904, PP_0905, PP_5152 -> Mixed, incl. SdiA-regulated, and PAP2 superfamily
pagL-I, PP_0900, colR, colS, PP_5152 -> Mixed, incl. SdiA-regulated, and PAP2 superfamily
dgkA-I, PP_1824, dgkA-II, pagL-II, lip -> DAGK family, and Lipid A 3-O-deacylase (PagL)
PP_0886, PP_0973, PP_1523, rlmAA, PP_1526, tcdA, PP_1747, PP_1838, cti, PP_2745, PP_2852, PP_2974, PP_3156, opdN, PP_4465, PP_4920, PP_4931, PP_4932, PP_4933, PP_5133, PP_5134, PP_5151, ygiF -> Mixed, incl. Glucan biosynthetic process, and Cellular response to UV
PP_0886, PP_1747, PP_1838, cti, PP_2852, PP_2974, opdN, PP_4465, PP_4920, PP_4931, PP_4932, PP_4933, PP_5133, PP_5134, PP_5151 -> Mixed, incl. Sulfatase, and SdiA-regulated
PP_1838, PP_2852, PP_2974, PP_4920, PP_5133, PP_5134, PP_5151 -> Mixed, incl. Sulfatase, and SdiA-regulated
PP_1747, cti, PP_4931, PP_4932, PP_4933 -> Mixed, incl. Alditol phosphate metabolic process, and Aldo/keto reductase family
PP_0973, PP_1523, rlmAA, PP_1526, tcdA, PP_2745, PP_3156, ygiF -> Mixed, incl. Cellular response to UV, and ThiF/MoeB/HesA family
oprP, oprE, oprG, PP_0707, oprH, oprD, PP_1728, PP_2083, PP_2084, cmaX, PP_2086, cmpX, PP_2088, oprF, PP_2741, PP_3360, mscMB, oprC, PP_5256 -> Mixed, incl. Mechanosensitive ion channel, and Outer membrane protein/outer membrane enzyme PagP, beta-barrel
oprP, oprE, oprG, PP_0707, oprH, oprD, PP_1728, oprF, PP_2741, PP_3360, mscMB, oprC, PP_5256 -> Mechanosensitive ion channel, and Outer membrane protein/outer membrane enzyme PagP, beta-barrel
oprE, oprG, oprH, oprF, oprC -> Outer membrane protein/outer membrane enzyme PagP, beta-barrel, and Intrinsic component of cell outer membrane
engB, der, cmk, rluC, truA, trmK, rluB, rlmB -> Mixed, incl. Pseudouridine synthase TruA/RsuA/RluB/E/F, N-terminal, and GTP binding domain
PP_0707, PP_1728, PP_2741, PP_3360, mscMB, PP_5256 -> Mechanosensitive ion channel
